# Cellular respiration > oxidative phosphorylation > cytochrome c oxidase complex > accessory assembly components

Organism: Allium sativum
Source: MapMan bin assignment (PLAZA 5.0)

Cellular respiration > oxidative phosphorylation > cytochrome c oxidase complex > accessory assembly components > component COX11 (4):
Asa3G03472, Asa4G03008, Asa7G01036, Asa8G05237

Cellular respiration > oxidative phosphorylation > cytochrome c oxidase complex > accessory assembly components > component COX15 (2):
Asa8G01863, Asa8G01871

Cellular respiration > oxidative phosphorylation > cytochrome c oxidase complex > accessory assembly components > component COX16 (2):
Asa5G04449, Asa2G05629

Cellular respiration > oxidative phosphorylation > cytochrome c oxidase complex > accessory assembly components > component COX17 (2):
Asa6G04414 Asa3G03306

Cellular respiration > oxidative phosphorylation > cytochrome c oxidase complex > accessory assembly components > membrane insertase component COX18/Oxa1 (6):
- Asa1G00839
- Asa3G01706
- Asa7G04651
- Asa7G04657
- Asa7G06091
- Asa7G07366

Cellular respiration > oxidative phosphorylation > cytochrome c oxidase complex > accessory assembly components > component COX19 (1):
Asa7G01120

Cellular respiration > oxidative phosphorylation > cytochrome c oxidase complex > accessory assembly components > component SURF1 (2):
- Asa0G04058
- Asa6G06557

Cellular respiration > oxidative phosphorylation > cytochrome c oxidase complex > accessory assembly components > metallochaperone component HCC/SCO1 (2):
Asa1G03055, Asa3G02338

Identifier: 2.4.5.2
Parent bin: Cellular respiration > oxidative phosphorylation > cytochrome c oxidase complex
Child terms with annotated genes: Cellular respiration > oxidative phosphorylation > cytochrome c oxidase complex > accessory assembly components > component COX11 (4); Cellular respiration > oxidative phosphorylation > cytochrome c oxidase complex > accessory assembly components > component COX15 (2); Cellular respiration > oxidative phosphorylation > cytochrome c oxidase complex > accessory assembly components > component COX16 (2); Cellular respiration > oxidative phosphorylation > cytochrome c oxidase complex > accessory assembly components > component COX17 (2); Cellular respiration > oxidative phosphorylation > cytochrome c oxidase complex > accessory assembly components > membrane insertase component COX18/Oxa1 (6); Cellular respiration > oxidative phosphorylation > cytochrome c oxidase complex > accessory assembly components > component COX19 (1); Cellular respiration > oxidative phosphorylation > cytochrome c oxidase complex > accessory assembly components > component SURF1 (2); Cellular respiration > oxidative phosphorylation > cytochrome c oxidase complex > accessory assembly components > metallochaperone component HCC/SCO1 (2)
